Organism: Utricularia gibba
Source: MapMan bin assignment (PLAZA 5.0)

Genes assigned to this bin (1):
- unitig_26.g9977

MapMan bin: RNA processing > pre-mRNA splicing > U2-type-intron-specific major spliceosome > U1 small nuclear ribonucleoprotein particle (snRNP) > accessory protein activities > pre-mRNA-processing protein (PRP40C)
Identifier: 16.2.1.1.5.5
Parent bin: RNA processing > pre-mRNA splicing > U2-type-intron-specific major spliceosome > U1 small nuclear ribonucleoprotein particle (snRNP) > accessory protein activities
